A KEGG organism pathway
Organism: Alistipes communis (Prokaryotes > Bacteria > Bacteroidota > Alistipes)
Derived from the reference map by orthology, which does not show that the pathway is active here.

## Reaction sequence 1 (genes listed for only part of it)
Step 1: Malonyl-[acyl-carrier protein] => Malonyl-[acp] methyl ester. Reaction R09543. No gene is listed for this step.
Step 2: Malonyl-[acp] methyl ester => 3-Ketoglutaryl-[acp] methyl ester. Malonyl-[acp] methyl ester + Malonyl-[acyl-carrier protein] <=> 3-Ketoglutaryl-[acp] methyl ester + CO2 + Acyl-carrier protein (R10115, EC 2.3.1.179). Catalysed by 3-oxoacyl-[acyl-carrier-protein] synthase II: fabF (A5CBH24_02770).
Step 3: 3-Ketoglutaryl-[acp] methyl ester => 3-Hydroxyglutaryl-[acp] methyl ester. 3-Ketoglutaryl-[acp] methyl ester + NADPH + H+ <=> 3-Hydroxyglutaryl-[acp] methyl ester + NADP+ (R10116, EC 1.1.1.100). Catalysed by 3-oxoacyl-[acyl-carrier protein] reductase: A5CBH24_23450.
Step 4: 3-Hydroxyglutaryl-[acp] methyl ester => Enoylglutaryl-[acp] methyl ester. Reaction R10117. No gene is listed for this step.
Step 5: Enoylglutaryl-[acp] methyl ester => Glutaryl-[acp] methyl ester. Enoylglutaryl-[acp] methyl ester + NADPH + H+ <=> Glutaryl-[acp] methyl ester + NADP+ (R10118, EC 1.3.1.10). Catalysed by enoyl-[acyl-carrier protein] reductase I: A5CBH24_11320.
Step 6: Glutaryl-[acp] methyl ester => 3-Ketopimeloyl-[acp] methyl ester. Glutaryl-[acp] methyl ester + Malonyl-[acyl-carrier protein] <=> 3-Ketopimeloyl-[acp] methyl ester + CO2 + Acyl-carrier protein (R10119, EC 2.3.1.179). Catalysed by 3-oxoacyl-[acyl-carrier-protein] synthase II: fabF.
Step 7: 3-Ketopimeloyl-[acp] methyl ester => 3-Hydroxypimeloyl-[acp] methyl ester. 3-Ketopimeloyl-[acp] methyl ester + NADPH + H+ <=> 3-Hydroxypimeloyl-[acp] methyl ester + NADP+ (R10120, EC 1.1.1.100). Catalysed by 3-oxoacyl-[acyl-carrier protein] reductase: A5CBH24_23450.
Step 8: 3-Hydroxypimeloyl-[acp] methyl ester => Enoylpimeloyl-[acp] methyl ester. Reaction R10121. No gene is listed for this step.
Step 9: Enoylpimeloyl-[acp] methyl ester => Pimeloyl-[acyl-carrier protein] methyl ester. Enoylpimeloyl-[acp] methyl ester + NADPH + H+ <=> Pimeloyl-[acyl-carrier protein] methyl ester + NADP+ (R10122, EC 1.3.1.10). Catalysed by enoyl-[acyl-carrier protein] reductase I: A5CBH24_11320.
Step 10: Pimeloyl-[acyl-carrier protein] methyl ester => Pimeloyl-[acyl-carrier protein]. Reaction R09725. No gene is listed for this step.

## Further reactions
* Biotin => Biotinyl-5'-AMP. ATP + Biotin <=> Diphosphate + Biotinyl-5'-AMP (R01074, EC 6.3.4.15). Catalysed by BirA family transcriptional regulator, biotin operon repressor / biotin---[acetyl-CoA-carboxylase] ligase: A5CBH24_16290.
* Biotinyl-5'-AMP => Holo-[carboxylase]. Biotinyl-5'-AMP + Apo-[carboxylase] <=> AMP + Holo-[carboxylase] (R05145, EC 6.3.4.15). Catalysed by BirA family transcriptional regulator, biotin operon repressor / biotin---[acetyl-CoA-carboxylase] ligase: A5CBH24_16290.

This pathway is Biotin metabolism - Alistipes communis.
KEGG pathway acou00780
Class: Metabolism > Metabolism of cofactors and vitamins
